A KEGG organism pathway
Organism: Nocardiopsis gilva (Prokaryotes > Bacteria > Actinomycetota > Nocardiopsis)
Genes are placed on KEGG's reference pathway by orthology. The organism may not use every step.

## Reactions
  L-Selenocysteine => L-Alanine + Hydrogen selenide. L-Selenocysteine + Reduced acceptor <=> Hydrogen selenide + L-Alanine + Acceptor (R03599, EC 4.4.1.16). Catalysed by cysteine desulfurase / selenocysteine lyase: CDO52_18630.
  Selenate => Adenylyl selenate. ATP + Selenate <=> Diphosphate + Adenylyl selenate (R04929, EC 2.7.7.4). Catalysed by sulfate adenylyltransferase subunit 1: CDO52_06430; sulfate adenylyltransferase subunit 2: CDO52_06425; sulfate adenylyltransferase: cysC (CDO52_06490).
  L-Selenocysteine => L-Selenocystathionine. O-Phosphorylhomoserine + L-Selenocysteine <=> L-Selenocystathionine + Orthophosphate (R04944, EC 2.5.1.48). Catalysed by cystathionine gamma-synthase: CDO52_06605.
  Selenohomocysteine => L-Selenomethionine. Selenohomocysteine + 5-Methyltetrahydropteroyltri-L-glutamate <=> L-Selenomethionine + Tetrahydropteroyltri-L-glutamate (R09365, EC 2.1.1.13, 2.1.1.14). Catalysed by 5-methyltetrahydrofolate--homocysteine methyltransferase: metH (CDO52_14050); 5-methyltetrahydropteroyltriglutamate--homocysteine methyltransferase: CDO52_19395.
  L-Selenomethionine => Selenomethionyl-tRNA(Met). ATP + L-Selenomethionine + tRNA(Met) <=> AMP + Diphosphate + Selenomethionyl-tRNA(Met) (R04773, EC 6.1.1.10). Catalysed by methionyl-tRNA synthetase: CDO52_06325.
  L-Selenocysteine => L-Selenocystathionine. O-Succinyl-L-homoserine + L-Selenocysteine <=> L-Selenocystathionine + Succinate (R04946, EC 2.5.1.48). Catalysed by cystathionine gamma-synthase: CDO52_06605.
  Selenite => Hydrogen selenide. Hydrogen selenide + 3 NADP+ + 3 H2O <=> Selenite + 3 NADPH + 5 H+ (R03596, EC 1.8.1.9). Catalysed by thioredoxin reductase (NADPH): trxB (CDO52_02040).
  Methylselenic acid => Methaneselenol. 2 NADPH + 2 H+ + Methylselenic acid <=> 2 NADP+ + 2 H2O + Methaneselenol (R09372, EC 1.8.1.9). Catalysed by thioredoxin reductase (NADPH): trxB.

The pathway described above: Selenocompound metabolism - Nocardiopsis gilva
KEGG pathway ngv00450
Class: Metabolism > Metabolism of other amino acids
